MapMan bin: RNA biosynthesis > transcriptional regulation > NF-Y transcription factor complex > component NF-YB
Species: Setaria italica
Database: MapMan bin assignment (PLAZA 5.0)
Identifier: 15.5.49.2
Parent bin: RNA biosynthesis > transcriptional regulation > NF-Y transcription factor complex

Genes assigned to this bin (13):
Seita.1G302800, Seita.1G302900, Seita.2G384900, Seita.3G138600, Seita.3G213800, Seita.4G125300, Seita.4G125400, Seita.4G125500, Seita.5G371200, Seita.5G443700, Seita.5G443800, Seita.6G045900, Seita.9G365700
